Organism: Mus musculus
Source: Rat Genome Database disease ontology annotations
Evidence codes: ISO sequence orthology

Genes annotated directly (3):
- Vps13d (vacuolar protein sorting 13D): ISO from ClinVar PMID:10874315
- Mfn2 (mitofusin 2): ISO from ClinVar
- Plod1 (procollagen-lysine, 2-oxoglutarate 5-dioxygenase 1): ISO from OMIM; ISO from ClinVar PMID:10329027; ISO from ClinVar PMID:10502784; 1 more

Disease: Ehlers-Danlos syndrome kyphoscoliotic type 1
An Ehlers-Danlos syndrome that is characterized by severe muscle hypotonia at birth, generalized joint laxity, scoliosis at birth, and scleral fragility and rupture of the ocular globe and that has material basis in homozygous or compound heterozygous mutation in the gene encoding lysyl hydroxylase (PLOD1) on chromosome 1p36.
Identifier: DOID:0080734
Synonyms: cerebral gigantism nevo type; EDS6; EDS6A; EDS VI; Ehlers-Danlos syndrome, hydroxylysine-deficient; Ehlers-Danlos syndrome, kyphoscoliotic type
Parent terms: is a autosomal recessive disease; is a Ehlers-Danlos syndrome
